GMP biosynthesis in Bordetella genomosp. 12

Class: Purine metabolism. Proteins placed by automatic annotation (unreviewed entries).

Sub-pathway: GMP from XMP (L-Gln route)
Step 1 of 1: GMP synthase (glutamine-hydrolyzing) (EC 6.3.5.2). Genes: guaA (CAL22_11970, A0A261VMN9)
  XMP + L-glutamine + ATP + H2O = GMP + L-glutamate + AMP + diphosphate + 2 H(+) [RHEA:11680]
